One subsystem of Gut microbiome atlas model msp_1051, a genome-scale metabolic model of unclassified Gordonibacter (metagenomic species pangenome msp_1051): 5 reactions.
The model file names no subsystems; reactions are grouped by the subsystem or pathway that their identifiers have in BiGG, VMH, KEGG or MetaCyc, so a group may be only a fragment of its pathway.

- ATP + Pyridoxal => ADP + Pyridoxal phosphate in the cytosol. ATP:pyridoxal 5'-phosphotransferase (EC 2.7.1.35), no gene assigned.
- ATP + Pyridoxol => ADP + Pyridoxine phosphate in the cytosol. ATP:pyridoxal 5'-phosphotransferase (EC 2.7.1.35), no gene assigned.
- ATP + PM => ADP + Pyridoxamine phosphate in the cytosol. ATP:pyridoxal 5'-phosphotransferase (EC 2.7.1.35), no gene assigned.
- 2-Oxoglutarate + 4-(Phosphonooxy)-threonine <=> L-Glutamate + 2-Oxo-3-hydroxy-4-phosphobutanoate in the cytosol. O-Phospho-4-hydroxy-L-threonine:2-oxoglutarate aminotransferase (EC 2.6.1.52), no gene assigned.
- H2O + 4-(Phosphonooxy)-threonine => Phosphate + H+ + 4-Hydroxy-L-threonine in the cytosol. O-Phospho-4-hydroxy-L-threonine phospho-lyase (adding water) (EC 4.2.3.1), no gene assigned.

Subsystem: Vitamin B6 metabolism